Transport, Inner Membrane in Maribacter sedimenticola DSM 19840
Subsystem of EMBL GEMs Maribacter sedimenticola DSM 19840, a genome-scale metabolic model of Maribacter sedimenticola DSM 19840. It holds 98 reactions and 28 genes.
The model file names no subsystems; reactions are grouped by the subsystem or pathway that their identifiers have in BiGG, VMH, KEGG or MetaCyc, so a group may be only a fragment of its pathway.

reaction | equation | compartment | EC | gene rule | PMID
2-Acyl-sn-glycero-3-phosphoglycerol (n-C12:0) transporter via facilitated diffusion (periplasm) | 2-Acyl-sn-glycero-3-phosphoglycerol (n-C12:0) [periplasm] → 2-Acyl-sn-glycero-3-phosphoglycerol (n-C12:0) [cytosol] | several | - | - | -
2-Acyl-sn-glycero-3-phosphoglycerol (n-C14:1) transporter via facilitated diffusion (periplasm) | 2-Acyl-sn-glycero-3-phosphoglycerol (n-C14:1) [periplasm] → 2-Acyl-sn-glycero-3-phosphoglycerol (n-C14:1) [cytosol] | several | - | - | -
2-Acyl-sn-glycero-3-phosphoglycerol (n-C18:0) transporter via facilitated diffusion (periplasm) | 2-Acyl-sn-glycero-3-phosphoglycerol (n-C18:0) [periplasm] → 2-Acyl-sn-glycero-3-phosphoglycerol (n-C18:0) [cytosol] | several | - | - | -
H+/Isovalerate symport (periplasm) | H+ [periplasm] + 3-Methylbutanoic acid [periplasm] → H+ [cytosol] + 3-Methylbutanoic acid [cytosol] | several | - | WP_089261762.1 | -
Na+/Isovalerate symport (periplasm) | Sodium [periplasm] + 3-Methylbutanoic acid [periplasm] → Sodium [cytosol] + 3-Methylbutanoic acid [cytosol] | several | - | WP_089261762.1 | -
4 hydroxyphenylacetate transport in via proton symport periplasm | H+ [periplasm] + 4-Hydroxyphenylacetate [periplasm] → H+ [cytosol] + 4-Hydroxyphenylacetate [cytosol] | several | - | WP_089261066.1 | -
5-Dehydro-D-gluconate transport via proton symport, reversible (periplasm) | 5-Dehydro-D-gluconate [periplasm] + H+ [periplasm] ⇌ 5-Dehydro-D-gluconate [cytosol] + H+ [cytosol] | several | - | WP_089260816.1 | -
Acetate reversible transport via proton symport (periplasm) | Acetate [periplasm] + H+ [periplasm] ⇌ Acetate [cytosol] + H+ [cytosol] | several | - | WP_089261762.1 | -
Na+/Acetate symport (periplasm) | Acetate [periplasm] + Sodium [periplasm] ⇌ Acetate [cytosol] + Sodium [cytosol] | several | - | WP_089261762.1 | -
D-alanyl-D-alanine (DalaDala) transport via ABC system (periplasm) | ATP [cytosol] + H2O [cytosol] + D-Alanyl-D-alanine [periplasm] → ADP [cytosol] + D-Alanyl-D-alanine [cytosol] + H+ [cytosol] + Phosphate [cytosol] | several | - | - | -
L-arabinose transport via proton antiport (periplasm) | L-Arabinose [cytosol] + H+ [periplasm] → H+ [cytosol] + L-Arabinose [periplasm] | several | - | WP_027067511.1 | -
Arsenite transporter via sodium antiport (periplasm) | Arsenite [cytosol] + Sodium [periplasm] → Sodium [cytosol] + Arsenite [periplasm] | several | - | WP_089261446.1 | -
L-aspartate transport in via proton symport (periplasm) | L-Aspartate [periplasm] + H+ [periplasm] → L-Aspartate [cytosol] + H+ [cytosol] | several | - | WP_089260266.1 | -
Butyrate transport via proton symport, reversible (periplasm) | Butyrate (n-C4:0) [periplasm] + H+ [periplasm] ⇌ Butyrate (n-C4:0) [cytosol] + H+ [cytosol] | several | - | WP_089261762.1 | -
Butyrate transport via sodium symport (periplasm) | Butyrate (n-C4:0) [periplasm] + Sodium [periplasm] → Butyrate (n-C4:0) [cytosol] + Sodium [cytosol] | several | - | WP_089261762.1 | -
CO2 transporter via diffusion (periplasm) | CO2 [periplasm] ⇌ CO2 [cytosol] | several | - | none (spontaneous) | -
L-cysteine export via facilitated transport | L-Cysteine [cytosol] → L-Cysteine [periplasm] | several | - | WP_089260908.1 | -
D-arabinose transport via proton antiport (periplasm) | H+ [periplasm] + D Arabinose [cytosol] → H+ [cytosol] + D Arabinose [periplasm] | several | - | WP_027067511.1 or WP_089260802.1 | -
Ethanol reversible transport via diffusion (periplasm) | Ethanol [periplasm] ⇌ Ethanol [cytosol] | several | - | none (spontaneous) | -
Fatty-acid--CoA ligase (isobutanoate transport via vectoral Co-A coupling) | ATP [cytosol] + CoA [cytosol] + H+ [periplasm] + Isobutyrate [periplasm] → AMP [cytosol] + H+ [cytosol] + Diphosphate [cytosol] + Isobutyryl-CoA [cytosol] | several | - | - | -
Iron (II) transport via ABC system (GTP) (periplasm) | GTP [cytosol] + H2O [cytosol] + Fe2+ [periplasm] → Fe2+ [cytosol] + GDP [cytosol] + H+ [cytosol] + Phosphate [cytosol] | several | - | WP_089262669.1 | -
Iron (III) transport via ABC system (GTP) (periplasm) | GTP [cytosol] + H2O [cytosol] + Fe3+ [periplasm] → Fe3+ [cytosol] + GDP [cytosol] + H+ [cytosol] + Phosphate [cytosol] | several | - | WP_089262669.1 | -
Enterochelin transport2 via ABC system periplasm | ATP [cytosol] + Enterochelin [cytosol] + H2O [cytosol] → ADP [cytosol] + H+ [cytosol] + Phosphate [cytosol] + Enterochelin [periplasm] | several | - | WP_089260878.1 | -
L-fucose transport via proton symport (periplasm) | L-Fucose [periplasm] + H+ [periplasm] ⇌ L-Fucose [cytosol] + H+ [cytosol] | several | - | WP_089259920.1 | -
Sn-glycerol-3-phosphoethanolamine transport via ABC system (periplasm) | ATP [cytosol] + H2O [cytosol] + Sn-Glycero-3-phosphoethanolamine [periplasm] → ADP [cytosol] + Sn-Glycero-3-phosphoethanolamine [cytosol] + H+ [cytosol] + Phosphate [cytosol] | several | - | - | -
Sn-glycerol-3-phosphoglycerol transport via ABC system (periplasm) | ATP [cytosol] + H2O [cytosol] + Glycerophosphoglycerol [periplasm] → ADP [cytosol] + Glycerophosphoglycerol [cytosol] + H+ [cytosol] + Phosphate [cytosol] | several | - | - | -
D-galacturonate transport via proton symport, reversible (periplasm) | D-Galacturonate [periplasm] + H+ [periplasm] ⇌ D-Galacturonate [cytosol] + H+ [cytosol] | several | - | WP_089258995.1 | -
D-gluconate transport via proton symport, reversible (periplasm) | D-Gluconate [periplasm] + H+ [periplasm] ⇌ D-Gluconate [cytosol] + H+ [cytosol] | several | - | WP_089260816.1 or WP_089261110.1 | -
D-glucuronate transport via proton symport, reversible (periplasm) | D-Glucuronate [periplasm] + H+ [periplasm] ⇌ D-Glucuronate [cytosol] + H+ [cytosol] | several | - | WP_089258995.1 | -
L-glutamate transport via proton symport, reversible (periplasm) | L-Glutamate [periplasm] + H+ [periplasm] ⇌ L-Glutamate [cytosol] + H+ [cytosol] | several | - | WP_089260266.1 | -
Glycerol-3-phosphate : phosphate antiporter (periplasm) | Phosphate [cytosol] + Glycerol 3-phosphate [periplasm] → Glycerol 3-phosphate [cytosol] + Phosphate [periplasm] | several | - | - | -
Glycine transport in via proton symport (periplasm) | Glycine [periplasm] + H+ [periplasm] → Glycine [cytosol] + H+ [cytosol] | several | - | - | -
H2O transport via diffusion (periplasm) | H2O [periplasm] ⇌ H2O [cytosol] | several | - | WP_089260815.1 (can also be spontaneous) | -
Hypoxanthine transport (periplasm) | Hypoxanthine [periplasm] ⇌ Hypoxanthine [cytosol] | several | - | - | -
L-idonate transport via proton symport, reversible (periplasm) | H+ [periplasm] + L-Idonate [periplasm] ⇌ H+ [cytosol] + L-Idonate [cytosol] | several | 3.6.3 | WP_089260816.1 | -
L-isoleucine reversible transport via proton symport (periplasm) | H+ [periplasm] + L-Isoleucine [periplasm] ⇌ H+ [cytosol] + L-Isoleucine [cytosol] | several | - | WP_089258522.1 | -
Na+/myo-inositol symporter (periplasm) | Myo-Inositol [periplasm] + Sodium [periplasm] → Myo-Inositol [cytosol] + Sodium [cytosol] | several | - | WP_089262783.1 | -
KDO(2)-lipid IV A transport via ABC system (periplasm) | ATP [cytosol] + H2O [cytosol] + KDO(2)-lipid IV(A) [cytosol] → ADP [cytosol] + H+ [cytosol] + Phosphate [cytosol] + KDO(2)-lipid IV(A) [periplasm] | several | - | WP_089259592.1 or WP_089260101.1 | -
L-alanyl-D-glutamate transport in via proton symport (periplasm) | L-alanine-D-glutamate [periplasm] + H+ [periplasm] → L-alanine-D-glutamate [cytosol] + H+ [cytosol] | several | - | WP_089260687.1 | -
L-alanyl-L-glutamate transport in via proton symport (periplasm) | L-alanine-L-glutamate [periplasm] + H+ [periplasm] → L-alanine-L-glutamate [cytosol] + H+ [cytosol] | several | - | WP_089260687.1 | -
Lactose transport via proton aniport (periplasm) | Lactose [cytosol] + H+ [periplasm] → H+ [cytosol] + Lactose [periplasm] | several | - | WP_027067511.1 | -
L-leucine reversible transport via proton symport (periplasm) | H+ [periplasm] + L-Leucine [periplasm] ⇌ H+ [cytosol] + L-Leucine [cytosol] | several | - | WP_089258522.1 | -
L-lysine transport out via proton antiport (cytoplasm to periplasm) | L-Lysine [cytosol] + H+ [periplasm] → H+ [cytosol] + L-Lysine [periplasm] | several | - | WP_089259712.1 | -
Maltohexaose transport via ABC system (periplasm) | ATP [cytosol] + H2O [cytosol] + Maltohexaose [periplasm] → ADP [cytosol] + H+ [cytosol] + Maltohexaose [cytosol] + Phosphate [cytosol] | several | - | - | -
Methanol reversible transport via diffusion (periplasm) | Methanol [periplasm] ⇌ Methanol [cytosol] | several | - | none (spontaneous) | -
NMN permease (periplasm) | NMN [periplasm] → NMN [cytosol] | several | - | WP_089260898.1 | -
Nitrate transport in via proton symport (periplasm) | H+ [periplasm] + Nitrate [periplasm] → H+ [cytosol] + Nitrate [cytosol] | several | - | - | -
Oxalate:Formate antiporter (periplasm) | Formate [cytosol] + Oxalate [periplasm] ⇌ Oxalate [cytosol] + Formate [periplasm] | several | - | - | -
Phosphatidate transport via ABC system (n-C12:0, periplasm) | ATP [cytosol] + H2O [cytosol] + 1,2-didodecanoyl-sn-glycerol 3-phosphate [cytosol] → ADP [cytosol] + H+ [cytosol] + Phosphate [cytosol] + 1,2-didodecanoyl-sn-glycerol 3-phosphate [periplasm] | several | - | WP_089259592.1 or WP_089260101.1 | -
Phosphatidate transport via ABC system (n-C14:0, periplasm) | ATP [cytosol] + H2O [cytosol] + 1,2-ditetradecanoyl-sn-glycerol 3-phosphate [cytosol] → ADP [cytosol] + H+ [cytosol] + Phosphate [cytosol] + 1,2-ditetradecanoyl-sn-glycerol 3-phosphate [periplasm] | several | - | WP_089259592.1 or WP_089260101.1 | -
Phosphatidate transport via ABC system (n-C14:1, periplasm) | ATP [cytosol] + H2O [cytosol] + 1,2-ditetradec-7-enoyl-sn-glycerol 3-phosphate [cytosol] → ADP [cytosol] + H+ [cytosol] + Phosphate [cytosol] + 1,2-ditetradec-7-enoyl-sn-glycerol 3-phosphate [periplasm] | several | - | WP_089259592.1 or WP_089260101.1 | -
Phosphatidate transport via ABC system (n-C16:0, periplasm) | ATP [cytosol] + H2O [cytosol] + 1,2-dihexadecanoyl-sn-glycerol 3-phosphate [cytosol] → ADP [cytosol] + H+ [cytosol] + Phosphate [cytosol] + 1,2-dihexadecanoyl-sn-glycerol 3-phosphate [periplasm] | several | - | WP_089259592.1 or WP_089260101.1 | -
Phosphatidate transport via ABC system (n-C16:1, periplasm) | ATP [cytosol] + H2O [cytosol] + 1,2-dihexadec-9-enoyl-sn-glycerol 3-phosphate [cytosol] → ADP [cytosol] + H+ [cytosol] + Phosphate [cytosol] + 1,2-dihexadec-9-enoyl-sn-glycerol 3-phosphate [periplasm] | several | - | WP_089259592.1 or WP_089260101.1 | -
Phosphatidate transport via ABC system (n-C18:0, periplasm) | ATP [cytosol] + H2O [cytosol] + 1,2-dioctadecanoyl-sn-glycerol 3-phosphate [cytosol] → ADP [cytosol] + H+ [cytosol] + Phosphate [cytosol] + 1,2-dioctadecanoyl-sn-glycerol 3-phosphate [periplasm] | several | - | WP_089259592.1 or WP_089260101.1 | -
Phosphatidate transport via ABC system (n-C18:1, periplasm) | ATP [cytosol] + H2O [cytosol] + 1,2-dioctadec-11-enoyl-sn-glycerol 3-phosphate [cytosol] → ADP [cytosol] + H+ [cytosol] + Phosphate [cytosol] + 1,2-dioctadec-11-enoyl-sn-glycerol 3-phosphate [periplasm] | several | - | WP_089259592.1 or WP_089260101.1 | -
Phenylacetic acid transport via sodium symport MSF | Sodium [periplasm] + Phenylacetic acid [periplasm] ⇌ Sodium [cytosol] + Phenylacetic acid [cytosol] | several | - | - | -
Phosphatidylethanolamine transport via ABC system (n-C12:0, periplasm) | ATP [cytosol] + H2O [cytosol] + Phosphatidylethanolamine (didodecanoyl, n-C12:0) [cytosol] → ADP [cytosol] + H+ [cytosol] + Phosphate [cytosol] + Phosphatidylethanolamine (didodecanoyl, n-C12:0) [periplasm] | several | - | WP_089259592.1 or WP_089259702.1 or WP_089260101.1 | -
Phosphatidylethanolamine transport via ABC system (n-C14:0, periplasm) | ATP [cytosol] + H2O [cytosol] + Phosphatidylethanolamine (ditetradecanoyl, n-C14:0) [cytosol] → ADP [cytosol] + H+ [cytosol] + Phosphate [cytosol] + Phosphatidylethanolamine (ditetradecanoyl, n-C14:0) [periplasm] | several | - | WP_089259592.1 or WP_089260101.1 | -
Phosphatidylethanolamine transport via ABC system (n-C14:1, periplasm) | ATP [cytosol] + H2O [cytosol] + Phosphatidylethanolamine (ditetradec-7-enoyl, n-C14:1) [cytosol] → ADP [cytosol] + H+ [cytosol] + Phosphate [cytosol] + Phosphatidylethanolamine (ditetradec-7-enoyl, n-C14:1) [periplasm] | several | - | WP_089259592.1 or WP_089260101.1 | -
Phosphatidylethanolamine transport via ABC system (n-C16:0, periplasm) | ATP [cytosol] + H2O [cytosol] + Phosphatidylethanolamine (dihexadecanoyl, n-C16:0) [cytosol] → ADP [cytosol] + H+ [cytosol] + Phosphate [cytosol] + Phosphatidylethanolamine (dihexadecanoyl, n-C16:0) [periplasm] | several | - | WP_089259592.1 or WP_089259702.1 or WP_089260101.1 | -
Phosphatidylethanolamine transport via ABC system (n-C16:1, periplasm) | ATP [cytosol] + H2O [cytosol] + Phosphatidylethanolamine (dihexadec-9enoyl, n-C16:1) [cytosol] → ADP [cytosol] + H+ [cytosol] + Phosphate [cytosol] + Phosphatidylethanolamine (dihexadec-9enoyl, n-C16:1) [periplasm] | several | - | WP_089259592.1 or WP_089259702.1 or WP_089260101.1 | -
Phosphatidylethanolamine transport via ABC system (n-C18:0, periplasm) | ATP [cytosol] + H2O [cytosol] + Phosphatidylethanolamine (dioctadecanoyl, n-C18:0) [cytosol] → ADP [cytosol] + H+ [cytosol] + Phosphate [cytosol] + Phosphatidylethanolamine (dioctadecanoyl, n-C18:0) [periplasm] | several | - | WP_089259592.1 or WP_089259702.1 or WP_089260101.1 | -
Phosphatidylethanolamine transport via ABC system (n-C18:1, periplasm) | ATP [cytosol] + H2O [cytosol] + Phosphatidylethanolamine (dioctadec-11-enoyl, n-C18:1) [cytosol] → ADP [cytosol] + H+ [cytosol] + Phosphate [cytosol] + Phosphatidylethanolamine (dioctadec-11-enoyl, n-C18:1) [periplasm] | several | - | WP_089259592.1 or WP_089259702.1 or WP_089260101.1 | -
Phosphatidylglycerol transport via ABC system (n-C12:0, periplasm) | ATP [cytosol] + H2O [cytosol] + Phosphatidylglycerol (didodecanoyl, n-C12:0) [cytosol] → ADP [cytosol] + H+ [cytosol] + Phosphate [cytosol] + Phosphatidylglycerol (didodecanoyl, n-C12:0) [periplasm] | several | - | WP_089259592.1 or WP_089260101.1 | -
Phosphatidylglycerol transport via ABC system (n-C14:0, periplasm) | ATP [cytosol] + H2O [cytosol] + Phosphatidylglycerol (ditetradecanoyl, n-C14:0) [cytosol] → ADP [cytosol] + H+ [cytosol] + Phosphate [cytosol] + Phosphatidylglycerol (ditetradecanoyl, n-C14:0) [periplasm] | several | - | WP_089259592.1 or WP_089260101.1 | -
Phosphatidylglycerol transport via ABC system (n-C14:1, periplasm) | ATP [cytosol] + H2O [cytosol] + Phosphatidylglycerol (ditetradec-7-enoyl, n-C14:1) [cytosol] → ADP [cytosol] + H+ [cytosol] + Phosphate [cytosol] + Phosphatidylglycerol (ditetradec-7-enoyl, n-C14:1) [periplasm] | several | - | WP_089259592.1 or WP_089260101.1 | -
Phosphatidylglycerol transport via ABC system (n-C16:0, periplasm) | ATP [cytosol] + H2O [cytosol] + Phosphatidylglycerol (dihexadecanoyl, n-C16:0) [cytosol] → ADP [cytosol] + H+ [cytosol] + Phosphate [cytosol] + Phosphatidylglycerol (dihexadecanoyl, n-C16:0) [periplasm] | several | - | WP_089259592.1 or WP_089260101.1 | -
Phosphatidylglycerol transport via ABC system (n-C16:1, periplasm) | ATP [cytosol] + H2O [cytosol] + Phosphatidylglycerol (dihexadec-9-enoyl, n-C16:1) [cytosol] → ADP [cytosol] + H+ [cytosol] + Phosphate [cytosol] + Phosphatidylglycerol (dihexadec-9-enoyl, n-C16:1) [periplasm] | several | - | WP_089259592.1 or WP_089260101.1 | -
Phosphatidylglycerol transport via ABC system (n-C18:0, periplasm) | ATP [cytosol] + H2O [cytosol] + Phosphatidylglycerol (dioctadecanoyl, n-C18:0) [cytosol] → ADP [cytosol] + H+ [cytosol] + Phosphate [cytosol] + Phosphatidylglycerol (dioctadecanoyl, n-C18:0) [periplasm] | several | - | WP_089259592.1 or WP_089260101.1 | -
Phosphatidylglycerol transport via ABC system (n-C18:1, periplasm) | ATP [cytosol] + H2O [cytosol] + Phosphatidylglycerol (dioctadec-11-enoyl, n-C18:1) [cytosol] → ADP [cytosol] + H+ [cytosol] + Phosphate [cytosol] + Phosphatidylglycerol (dioctadec-11-enoyl, n-C18:1) [periplasm] | several | - | WP_089259592.1 or WP_089260101.1 | -
Phosphatidylglycerophosphate transport via ABC system (n-C12:0, periplasm) | ATP [cytosol] + H2O [cytosol] + Phosphatidylglycerophosphate (didodecanoyl, n-C12:0) [cytosol] → ADP [cytosol] + H+ [cytosol] + Phosphate [cytosol] + Phosphatidylglycerophosphate (didodecanoyl, n-C12:0) [periplasm] | several | - | WP_089259592.1 or WP_089259702.1 or WP_089260101.1 | -
Phosphatidylglycerophosphate transport via ABC system (n-C14:0, periplasm) | ATP [cytosol] + H2O [cytosol] + Phosphatidylglycerophosphate (ditetradecanoyl, n-C14:0) [cytosol] → ADP [cytosol] + H+ [cytosol] + Phosphate [cytosol] + Phosphatidylglycerophosphate (ditetradecanoyl, n-C14:0) [periplasm] | several | - | WP_089259592.1 or WP_089260101.1 | -
Phosphatidylglycerophosphate transport via ABC system (n-C14:1, periplasm) | ATP [cytosol] + H2O [cytosol] + Phosphatidylglycerophosphate (ditetradec-7-enoyl, n-C14:1) [cytosol] → ADP [cytosol] + H+ [cytosol] + Phosphate [cytosol] + Phosphatidylglycerophosphate (ditetradec-7-enoyl, n-C14:1) [periplasm] | several | - | WP_089259592.1 or WP_089260101.1 | -
Phosphatidylglycerophosphate transport via ABC system (n-C16:0, periplasm) | ATP [cytosol] + H2O [cytosol] + Phosphatidylglycerophosphate (dihexadecanoyl, n-C16:0) [cytosol] → ADP [cytosol] + H+ [cytosol] + Phosphate [cytosol] + Phosphatidylglycerophosphate (dihexadecanoyl, n-C16:0) [periplasm] | several | - | WP_089259592.1 or WP_089259702.1 or WP_089260101.1 | -
Phosphatidylglycerophosphate transport via ABC system (n-C16:1, periplasm) | ATP [cytosol] + H2O [cytosol] + Phosphatidylglycerophosphate (dihexadec-9-enoyl, n-C16:1) [cytosol] → ADP [cytosol] + H+ [cytosol] + Phosphate [cytosol] + Phosphatidylglycerophosphate (dihexadec-9-enoyl, n-C16:1) [periplasm] | several | - | WP_089259592.1 or WP_089259702.1 or WP_089260101.1 | -
Phosphatidylglycerophosphate transport via ABC system (n-C18:0, periplasm) | ATP [cytosol] + H2O [cytosol] + Phosphatidylglycerophosphate (dioctadecanoyl, n-C18:0) [cytosol] → ADP [cytosol] + H+ [cytosol] + Phosphate [cytosol] + Phosphatidylglycerophosphate (dioctadecanoyl, n-C18:0) [periplasm] | several | - | WP_089259592.1 or WP_089259702.1 or WP_089260101.1 | -
Phosphatidylglycerophosphate transport via ABC system (n-C18:1, periplasm) | ATP [cytosol] + H2O [cytosol] + Phosphatidylglycerophosphate (dioctadec-11-enoyl, n-C18:1) [cytosol] → ADP [cytosol] + H+ [cytosol] + Phosphate [cytosol] + Phosphatidylglycerophosphate (dioctadec-11-enoyl, n-C18:1) [periplasm] | several | - | WP_089259592.1 or WP_089259702.1 or WP_089260101.1 | -
Inorganic diphosphatase (one proton translocation) (periplasm) | H2O [cytosol] + Diphosphate [cytosol] → 2 Phosphate [cytosol] + H+ [periplasm] | several | 3.6.1.1 | WP_089262459.1 | -
H+/Propionate symporter (periplasm) | H+ [periplasm] + Propionate (n-C3:0) [periplasm] → H+ [cytosol] + Propionate (n-C3:0) [cytosol] | several | - | WP_089261762.1 | -
Na+/Propionate symporter (periplasm) | Sodium [periplasm] + Propionate (n-C3:0) [periplasm] → Sodium [cytosol] + Propionate (n-C3:0) [cytosol] | several | - | WP_089261762.1 | -
Propanol transport in via proton symport (periplasm) | H+ [periplasm] + 1-Propanol [periplasm] → H+ [cytosol] + 1-Propanol [cytosol] | several | - | - | -
L-Prolinylglycine (Pro-Gly) transport via ABC system (periplasm) | ATP [cytosol] + H2O [cytosol] + L-Prolinylglycine [periplasm] → ADP [cytosol] + H+ [cytosol] + Phosphate [cytosol] + L-Prolinylglycine [cytosol] | several | - | - | -
Pyruvate reversible transport via proton symport (periplasm) | H+ [periplasm] + Pyruvate [periplasm] ⇌ H+ [cytosol] + Pyruvate [cytosol] | several | - | WP_089261762.1 | -
Pyruvate transport via sodium symport | Sodium [periplasm] + Pyruvate [periplasm] → Sodium [cytosol] + Pyruvate [cytosol] | several | - | WP_089261762.1 | -
Salmochelin S4 transport via ABC system periplasm | ATP [cytosol] + H2O [cytosol] + Salmochelin-S4 [cytosol] → ADP [cytosol] + H+ [cytosol] + Phosphate [cytosol] + Salmochelin-S4 [periplasm] | several | - | WP_089260878.1 | -
Salicin transport via PEPPyr  periplasm | Phosphoenolpyruvate [cytosol] + Salicin [periplasm] → Pyruvate [cytosol] + Salicin 6-phosphate [cytosol] | several | - | - | -
Taurine transport via ABC system (periplasm) | ATP [cytosol] + H2O [cytosol] + Taurine [periplasm] → ADP [cytosol] + H+ [cytosol] + Phosphate [cytosol] + Taurine [cytosol] | several | 3.6.3.36 | - | -
L-valine reversible transport via proton symport (periplasm) | H+ [periplasm] + L-Valine [periplasm] ⇌ H+ [cytosol] + L-Valine [cytosol] | several | - | WP_089258522.1 | -
Vanillateproton symport transport | H+ [periplasm] + Vanillate [periplasm] ⇌ H+ [cytosol] + Vanillate [cytosol] | several | - | WP_089261060.1 | -
Vanillinproton symport transport | H+ [periplasm] + Vanillin [periplasm] ⇌ H+ [cytosol] + Vanillin [cytosol] | several | - | WP_089261060.1 | -
D-xylose transport in via proton symport (periplasm) | H+ [periplasm] + D-Xylose [periplasm] → H+ [cytosol] + D-Xylose [cytosol] | several | - | WP_089261047.1 | -
L-xylulose transport in via proton symport (periplasm) | H+ [periplasm] + L-Xylulose [periplasm] → H+ [cytosol] + L-Xylulose [cytosol] | several | - | - | -
Arsenate reversible transport via symport (periplasm) | H+ [periplasm] + Arsenate [periplasm] ⇌ Arsenate [cytosol] + H+ [cytosol] | several | - | - | -
Arsenate transporter via sodium antiport (periplasm) | Arsenate [cytosol] + Sodium [periplasm] → Sodium [cytosol] + Arsenate [periplasm] | several | - | WP_089261446.1 | -
Indole transport via proton symport, irreversible (periplasm) | H+ [cytosol] + Indole [cytosol] → H+ [periplasm] + Indole [periplasm] | several | - | WP_089261030.1 or WP_089262483.1 or (WP_089261030.1 and WP_089262310.1) | -
Indole transport via proton symport, reversible (periplasm) | H+ [periplasm] + Indole [periplasm] ⇌ H+ [cytosol] + Indole [cytosol] | several | - | - | -
Melibiose transport in via symport (periplasm) | H+ [periplasm] + Melibiose [periplasm] → H+ [cytosol] + Melibiose [cytosol] | several | - | - | -
Melibiose transport in via antiport (periplasm) | Melibiose [cytosol] + H+ [periplasm] → H+ [cytosol] + Melibiose [periplasm] | several | - | WP_027067511.1 | -